Organism: Roseibium suaedae. Proteins placed by automatic annotation (unreviewed entries).

Sub-pathway: glycolate from 2-phosphoglycolate
Step 1 of 1: phosphoglycolate phosphatase (EC 3.1.3.18). Genes: SAMN05444272_3278 (A0A1M7LPT2)
  2-phosphoglycolate + H2O = glycolate + phosphate [RHEA:14369]

Pathway: glycolate biosynthesis (organic acid metabolism) in Roseibium suaedae.
